Organism: Buchnera aphidicola (Brachycaudus cardui). Proteins placed by automatic annotation (unreviewed entries).

Other members. Genes: efp (D9V67_00105, A0A4D6Y7B8)

Pathway: polypeptide chain elongation (protein biosynthesis) in Buchnera aphidicola (Brachycaudus cardui).
